Regulon: PGSC0003DMG400009234 targets
Species: Solanum tuberosum
Database: PlantRegMap
Method: promoter scan with the factor's binding motif, no further support

Genes with the motif in their promoter (686):
PGSC0003DMG401009459, PGSC0003DMG400043908, PGSC0003DMG400039858, PGSC0003DMG400012675, PGSC0003DMG400042246, PGSC0003DMG400012657, PGSC0003DMG400000711, PGSC0003DMG400024774, PGSC0003DMG400035901, PGSC0003DMG400002766, PGSC0003DMG400015402, PGSC0003DMG400020868, PGSC0003DMG402000105, PGSC0003DMG400005846, PGSC0003DMG400005045, PGSC0003DMG400038255, PGSC0003DMG400019157, PGSC0003DMG400042719, PGSC0003DMG400026148, PGSC0003DMG402010218, PGSC0003DMG400040413, PGSC0003DMG400030048, PGSC0003DMG400005055, PGSC0003DMG400022219, PGSC0003DMG400032510,
PGSC0003DMG400012179, PGSC0003DMG400041001, PGSC0003DMG400025146, PGSC0003DMG400019211, PGSC0003DMG400022692, PGSC0003DMG400003238, PGSC0003DMG400015177, PGSC0003DMG400020075, PGSC0003DMG400006892, PGSC0003DMG400042059, PGSC0003DMG400038762, PGSC0003DMG400036709, PGSC0003DMG400042977, PGSC0003DMG400014128, PGSC0003DMG400018262, PGSC0003DMG400023033, PGSC0003DMG400047071, PGSC0003DMG400019983, PGSC0003DMG402014331, PGSC0003DMG400019581, PGSC0003DMG400036169, PGSC0003DMG400013355, PGSC0003DMG400045217, PGSC0003DMG400038279, PGSC0003DMG400036441,
PGSC0003DMG400044502, PGSC0003DMG400021211, PGSC0003DMG400029313, PGSC0003DMG400034590, PGSC0003DMG400004014, TK, PGSC0003DMG400011459, PGSC0003DMG400037177, PGSC0003DMG400027265, PGSC0003DMG400018523, PGSC0003DMG400044405, PGSC0003DMG400034844, PGSC0003DMG400006392, PGSC0003DMG400041563, PGSC0003DMG402012874, PGSC0003DMG402021239, PGSC0003DMG401016404, PGSC0003DMG400022796, PGSC0003DMG402019213, PGSC0003DMG400011612, PGSC0003DMG400015639, PGSC0003DMG400040977, PGSC0003DMG400041026, PGSC0003DMG400036978, PGSC0003DMG400030071,
PGSC0003DMG401011427, PGSC0003DMG400021428, PGSC0003DMG400016544, PGSC0003DMG400014258, PGSC0003DMG400039194, PGSC0003DMG400027315, PGSC0003DMG400014698, PGSC0003DMG400022978, PGSC0003DMG401007274, PGSC0003DMG400013259, PGSC0003DMG400046356, PGSC0003DMG400003933, PGSC0003DMG400027278, PGSC0003DMG400011017, PGSC0003DMG400012601, PGSC0003DMG400021114, PGSC0003DMG400034566, PGSC0003DMG400012984, PGSC0003DMG400035747, PGSC0003DMG400037431, PGSC0003DMG400041499, PGSC0003DMG400024655, PGSC0003DMG400009877, PGSC0003DMG400025701, PGSC0003DMG400039545,
PGSC0003DMG401030493, PGSC0003DMG400014951, PGSC0003DMG400016803, PGSC0003DMG400044674, PGSC0003DMG400001345, PGSC0003DMG400025981, PGSC0003DMG400002983, PGSC0003DMG400000439, PGSC0003DMG400046312, PGSC0003DMG400020939, PGSC0003DMG400025808, PGSC0003DMG400019582, PGSC0003DMG400012841, PGSC0003DMG400040074, PGSC0003DMG400012544, PGSC0003DMG400035349, PGSC0003DMG401030595, PGSC0003DMG400014522, PGSC0003DMG400016667, PGSC0003DMG400036472, PGSC0003DMG403027896, PGSC0003DMG400019418, PGSC0003DMG400033142, PGSC0003DMG400014543, PGSC0003DMG400007222,
PGSC0003DMG400010362, PGSC0003DMG400002648, PGSC0003DMG400021507, PGSC0003DMG400040844, PGSC0003DMG400010115, PGSC0003DMG400042937, PGSC0003DMG400045592, PGSC0003DMG400004860, PGSC0003DMG400006250, PGSC0003DMG400023729, PGSC0003DMG400006092, PGSC0003DMG402033647, PGSC0003DMG400023547, PGSC0003DMG400023147, PGSC0003DMG400009999, PGSC0003DMG400042619, PGSC0003DMG400000419, PGSC0003DMG400037033, PGSC0003DMG400014558, PGSC0003DMG400024006, PGSC0003DMG400046015, PGSC0003DMG400024910, PGSC0003DMG400016798, PGSC0003DMG400040449, PGSC0003DMG400012451,
PGSC0003DMG400013036, PGSC0003DMG400035858, PGSC0003DMG400044858, PGSC0003DMG400043616, PGSC0003DMG400038955, PGSC0003DMG400040805, PGSC0003DMG400043058, PGSC0003DMG404017205, PGSC0003DMG400015755, PGSC0003DMG402009323, PGSC0003DMG400042991, PGSC0003DMG400046056, PGSC0003DMG400039693, PGSC0003DMG400029066, PGSC0003DMG400044020, PGSC0003DMG400030447, PGSC0003DMG400012219, PGSC0003DMG400031860, PGSC0003DMG400016078, PGSC0003DMG400045443, PGSC0003DMG400006047, PGSC0003DMG400042277, PGSC0003DMG401013522, PGSC0003DMG400037824, PGSC0003DMG400045691,
PGSC0003DMG400038326, PGSC0003DMG400039472, PGSC0003DMG400017766, PGSC0003DMG400005162, PGSC0003DMG400001462, PGSC0003DMG400035227, PGSC0003DMG400025185, PGSC0003DMG402009684, PGSC0003DMG400022037, PGSC0003DMG400011531, PGSC0003DMG400021861, PGSC0003DMG400028473, PGSC0003DMG402021297, PGSC0003DMG400040184, PGSC0003DMG400006905, PGSC0003DMG400042973, PGSC0003DMG400033152, PGSC0003DMG400022204, PGSC0003DMG400044985, PGSC0003DMG400007425, PGSC0003DMG400034660, PGSC0003DMG400026586, PGSC0003DMG402012961, PGSC0003DMG400038630, PGSC0003DMG400041973,
PGSC0003DMG400013235, PGSC0003DMG400039861, PGSC0003DMG400012997, PGSC0003DMG400038985, PGSC0003DMG400042068, PGSC0003DMG400034375, PGSC0003DMG400035290, PGSC0003DMG400047327, PGSC0003DMG400000159, PGSC0003DMG400022555, PGSC0003DMG400040233, PGSC0003DMG400039084, PGSC0003DMG400037700, PGSC0003DMG400046990, PGSC0003DMG400038286, PGSC0003DMG400021818, PGSC0003DMG400040474, PGSC0003DMG400021166, PGSC0003DMG400014219, PGSC0003DMG400022340, PGSC0003DMG400044903, PGSC0003DMG401018585, PGSC0003DMG400030409, PGSC0003DMG400005260, PGSC0003DMG400023959,
PGSC0003DMG400000123, PGSC0003DMG401005699, PGSC0003DMG400011125, PGSC0003DMG400036042, PGSC0003DMG400046572, PGSC0003DMG400015158, PGSC0003DMG400014217, PGSC0003DMG402029257, PGSC0003DMG400045512, PGSC0003DMG401013731, PGSC0003DMG400045171, PGSC0003DMG402011206, PGSC0003DMG400025156, PGSC0003DMG400042710, PGSC0003DMG400018813, PGSC0003DMG401030580, PGSC0003DMG400040994, PGSC0003DMG400005302, PGSC0003DMG400008836, PGSC0003DMG400044358, PGSC0003DMG400037463, PGSC0003DMG400046467, PGSC0003DMG400028012, PGSC0003DMG400036621, PGSC0003DMG400041978,
PGSC0003DMG400039558, PGSC0003DMG400039234, PGSC0003DMG400036658, PGSC0003DMG400038269, IPKA, PGSC0003DMG400042939, PGSC0003DMG402027859, PGSC0003DMG400012705, PGSC0003DMG400043681, PGSC0003DMG400004174, PGSC0003DMG400037122, PGSC0003DMG400035822, PGSC0003DMG400042274, PGSC0003DMG400013655, PGSC0003DMG400019087, PGSC0003DMG400008820, PGSC0003DMG400008358, PGSC0003DMG400008262, PGSC0003DMG400037147, PGSC0003DMG400014062, PGSC0003DMG400011613, PGSC0003DMG400035394, PGSC0003DMG400011492, PGSC0003DMG400047245, PGSC0003DMG400039333,
PGSC0003DMG400040530, PGSC0003DMG400011392, PGSC0003DMG400021502, PGSC0003DMG400043248, PGSC0003DMG400034875, PGSC0003DMG400039987, PGSC0003DMG402001159, PGSC0003DMG400012211, PGSC0003DMG400047184, PGSC0003DMG400025388, PGSC0003DMG400035558, PGSC0003DMG400034707, PGSC0003DMG400007350, PGSC0003DMG400012795, PGSC0003DMG400021604, PGSC0003DMG400043859, PGSC0003DMG400022101, PGSC0003DMG400022526, PGSC0003DMG400041547, PGSC0003DMG400029399, PGSC0003DMG400047090, PGSC0003DMG400020633, PGSC0003DMG400004911, PGSC0003DMG400042121, PGSC0003DMG400003554,
PGSC0003DMG400042661, PGSC0003DMG400014890, PGSC0003DMG400039571, PGSC0003DMG400013465, PGSC0003DMG400009098, PGSC0003DMG400040650, PGSC0003DMG400019879, PGSC0003DMG402007838, PGSC0003DMG400027794, PGSC0003DMG400015955, PGSC0003DMG400025102, PGSC0003DMG400011663, PGSC0003DMG400029377, PGSC0003DMG400011163, PGSC0003DMG400039362, PGSC0003DMG400002464, PGSC0003DMG402019388, PGSC0003DMG400013114, PGSC0003DMG400005680, PGSC0003DMG400012713, PGSC0003DMG400036482, PGSC0003DMG400046327, PGSC0003DMG400019970, PGSC0003DMG402014138, PGSC0003DMG400036442,
PGSC0003DMG401009023, PGSC0003DMG400020319, PGSC0003DMG400037285, PGSC0003DMG400035451, PGSC0003DMG400012586, PGSC0003DMG400038903, PGSC0003DMG400018800, PGSC0003DMG400019560, PGSC0003DMG400005666, PGSC0003DMG400020757, PGSC0003DMG400040470, PGSC0003DMG400022286, PGSC0003DMG400036241, PGSC0003DMG400018517, PGSC0003DMG400019725, PGSC0003DMG400043226, PGSC0003DMG402014557, PGSC0003DMG400036643, PGSC0003DMG400011312, PGSC0003DMG400033618, PGSC0003DMG402025920, PGSC0003DMG400041476, PGSC0003DMG400028139, PGSC0003DMG400030172, PGSC0003DMG400027651,
PGSC0003DMG401011139, PGSC0003DMG400030635, PGSC0003DMG400036650, PGSC0003DMG400023226, PGSC0003DMG400043005, PGSC0003DMG400030087, PGSC0003DMG400030773, PGSC0003DMG400025385, PGSC0003DMG400039444, PGSC0003DMG400007140, PGSC0003DMG400029893, PGSC0003DMG400022273, PGSC0003DMG400011841, PGSC0003DMG400034353, PGSC0003DMG400039413, PGSC0003DMG400035372, PGSC0003DMG401024369, PGSC0003DMG400040006, PGSC0003DMG400003180, PGSC0003DMG400018984, PGSC0003DMG400035954, PGSC0003DMG400033027, PGSC0003DMG400012521, PGSC0003DMG400010197, PGSC0003DMG400011510,
PGSC0003DMG400025965, PGSC0003DMG401017733, PGSC0003DMG400002415, PGSC0003DMG400034600, PGSC0003DMG400013508, PGSC0003DMG400007301, PGSC0003DMG400030760, PGSC0003DMG400039150, PGSC0003DMG402014833, PGSC0003DMG400026623, PGSC0003DMG400021346, PGSC0003DMG402031123, PGSC0003DMG400037577, PGSC0003DMG400006469, PGSC0003DMG400012785, PGSC0003DMG400000256, PGSC0003DMG400041768, PGSC0003DMG400041057, PGSC0003DMG400017468, PGSC0003DMG400044092, PGSC0003DMG400030740, PGSC0003DMG400046957, PGSC0003DMG400012892, PGSC0003DMG400046608, PGSC0003DMG400020381,
PGSC0003DMG400014500, PGSC0003DMG400045545, PGSC0003DMG400009054, PGSC0003DMG400021382, PGSC0003DMG400037128, PGSC0003DMG400028893, PGSC0003DMG400002821, PGSC0003DMG400015821, PGSC0003DMG401010693, PGSC0003DMG400029164, PGSC0003DMG400044636, PGSC0003DMG400010037, PGSC0003DMG400018349, PGSC0003DMG400044436, PGSC0003DMG400040328, PGSC0003DMG400029789, PGSC0003DMG402008784, PGSC0003DMG400046159, PGSC0003DMG400013479, PGSC0003DMG401025549, PGSC0003DMG400041400, PGSC0003DMG400018569, PGSC0003DMG400004698, PGSC0003DMG400034694, PGSC0003DMG400021936,
PGSC0003DMG400011688, PGSC0003DMG400046397, PGSC0003DMG400030553, PGSC0003DMG400031816, PGSC0003DMG400034937, PGSC0003DMG400038632, PGSC0003DMG400002603, PGSC0003DMG400047158, PGSC0003DMG400045125, PGSC0003DMG400037890, PGSC0003DMG400024998, PGSC0003DMG402002240, PGSC0003DMG400044342, PGSC0003DMG400017105, PGSC0003DMG400021926, PGSC0003DMG400044487, PGSC0003DMG400045849, PGSC0003DMG400044825, PGSC0003DMG400010727, PGSC0003DMG400014257, PGSC0003DMG400033097, PGSC0003DMG400030754, PGSC0003DMG400003527, PGSC0003DMG400017814, BBX30,
PGSC0003DMG400022035, PGSC0003DMG400045459, PGSC0003DMG400039874, PGSC0003DMG400040814, PGSC0003DMG400000549, PGSC0003DMG400009346, PGSC0003DMG400023165, PGSC0003DMG400030424, PGSC0003DMG400045953, PGSC0003DMG400038143, PGSC0003DMG400039721, PGSC0003DMG400018101, PGSC0003DMG400046525, PGSC0003DMG400020271, PGSC0003DMG400037879, PGSC0003DMG400000331, PGSC0003DMG400025702, PGSC0003DMG400002741, PGSC0003DMG400044090, PGSC0003DMG400003597, PGSC0003DMG400044851, PGSC0003DMG400045547, PGSC0003DMG400016830, PGSC0003DMG400047083, PGSC0003DMG400027021,
PGSC0003DMG400045278, PGSC0003DMG400042337, PGSC0003DMG400034997, PGSC0003DMG400042283, PGSC0003DMG400003008, PGSC0003DMG400030539, PGSC0003DMG400039899, PGSC0003DMG400012539, PGSC0003DMG400035925, PGSC0003DMG400005882, PGSC0003DMG400039505, PGSC0003DMG400025786, PGSC0003DMG402026661, PGSC0003DMG400003177, PGSC0003DMG400038409, PGSC0003DMG400030823, PGSC0003DMG400019260, PGSC0003DMG400036746, PGSC0003DMG400000161, PGSC0003DMG400027372, PGSC0003DMG400030178, PGSC0003DMG400029194, PGSC0003DMG400016749, PGSC0003DMG400021957, PGSC0003DMG400035863,
PGSC0003DMG400035295, PGSC0003DMG400037901, PGSC0003DMG400038459, PGSC0003DMG400027054, PGSC0003DMG400036069, PGSC0003DMG401012873, PGSC0003DMG400017611, PGSC0003DMG400008450, PGSC0003DMG400034934, PGSC0003DMG400003874, PGSC0003DMG400039140, PGSC0003DMG400040143, PGSC0003DMG400040704, PGSC0003DMG400029679, PGSC0003DMG400034413, PGSC0003DMG400041179, PGSC0003DMG400004098, PGSC0003DMG402025960, PGSC0003DMG400004372, PGSC0003DMG400006510, PGSC0003DMG400016415, PGSC0003DMG400022976, PGSC0003DMG400045122, PGSC0003DMG400002202, PGSC0003DMG400019583,
PGSC0003DMG400021683, PGSC0003DMG400001760, PGSC0003DMG400042069, PGSC0003DMG400012596, PGSC0003DMG400003536, PGSC0003DMG400039635, PGSC0003DMG400038424, PGSC0003DMG400044156, PGSC0003DMG400019262, PGSC0003DMG400004964, PGSC0003DMG400003577, PGSC0003DMG400041312, PGSC0003DMG400013330, PGSC0003DMG400010912, PGSC0003DMG401014044, PGSC0003DMG402003864, PGSC0003DMG400013374, PGSC0003DMG400011836, PGSC0003DMG400000893, PGSC0003DMG400035603, PGSC0003DMG400016418, PGSC0003DMG400024628, PGSC0003DMG400018306, PGSC0003DMG400044404, PGSC0003DMG400021836,
PGSC0003DMG400011527, PGSC0003DMG400029491, PGSC0003DMG400017446, PGSC0003DMG400043493, PGSC0003DMG400019360, PGSC0003DMG400044516, PGSC0003DMG400009944, PGSC0003DMG400016119, PGSC0003DMG400014174, PGSC0003DMG401009929, PGSC0003DMG400021802, PGSC0003DMG400019145, PGSC0003DMG400007703, PGSC0003DMG400026610, PGSC0003DMG400046220, PGSC0003DMG402008996, PGSC0003DMG400022345, PGSC0003DMG400012279, PGSC0003DMG401018953, PGSC0003DMG400018273, PGSC0003DMG400008328, PGSC0003DMG400007089, PGSC0003DMG400040941, PGSC0003DMG400009691, PGSC0003DMG400009751,
PGSC0003DMG400022512, PGSC0003DMG400022033, PGSC0003DMG400043763, PGSC0003DMG400045105, PGSC0003DMG400017150, PGSC0003DMG402019715, PGSC0003DMG400003035, PGSC0003DMG402028785, PGSC0003DMG400020885, PGSC0003DMG400034673, PGSC0003DMG402028122, PGSC0003DMG400046102, PGSC0003DMG400041327, PGSC0003DMG400001867, PGSC0003DMG400029041, PGSC0003DMG400009957, PGSC0003DMG400035161, PGSC0003DMG400008707, PGSC0003DMG400011243, PGSC0003DMG400015407, PGSC0003DMG400007009, PGSC0003DMG400014247, PGSC0003DMG400026838, PGSC0003DMG402023705, PGSC0003DMG400036054,
PGSC0003DMG400007408, PGSC0003DMG400041742, PGSC0003DMG400027284, PGSC0003DMG400003846, PGSC0003DMG400026339, PGSC0003DMG400044524, PGSC0003DMG401004883, PGSC0003DMG400009345, PGSC0003DMG400034666, PGSC0003DMG400031080, PGSC0003DMG402024510, PGSC0003DMG400038523, PGSC0003DMG400016331, PGSC0003DMG400043159, PGSC0003DMG400046864, PGSC0003DMG400035527, PGSC0003DMG400046232, PGSC0003DMG400000468, PGSC0003DMG400032223, PGSC0003DMG400024136, PGSC0003DMG400045234, PGSC0003DMG400034634, PGSC0003DMG400013762, PGSC0003DMG400036641, PGSC0003DMG400041171,
PGSC0003DMG400037169, PGSC0003DMG400041130, PGSC0003DMG400016774, PGSC0003DMG400027959, PGSC0003DMG400043534, PGSC0003DMG400045109, PGSC0003DMG401024975, PGSC0003DMG400018372, PGSC0003DMG400017571, PGSC0003DMG400009040, PGSC0003DMG400028866, PGSC0003DMG400001323, PGSC0003DMG400027813, PGSC0003DMG401032165, PGSC0003DMG400037847, PGSC0003DMG400042392, PGSC0003DMG400016469, PGSC0003DMG400016132, PGSC0003DMG400027976, PGSC0003DMG402006826, PGSC0003DMG400031802, PGSC0003DMG400039379, PGSC0003DMG400004159, PGSC0003DMG400039044, PGSC0003DMG400018687,
PGSC0003DMG400036792, PGSC0003DMG400032578, PGSC0003DMG400025474, PGSC0003DMG401012197, PGSC0003DMG400004373, PGSC0003DMG400038551, PGSC0003DMG400035811, PGSC0003DMG400003228, PGSC0003DMG400024043, PGSC0003DMG400035106, PGSC0003DMG400019529, PGSC0003DMG400031079, PGSC0003DMG400011108, PGSC0003DMG400020892, PGSC0003DMG400045160, PGSC0003DMG402012695, PGSC0003DMG400046051, PGSC0003DMG400042462, PGSC0003DMG400046749, PGSC0003DMG400039811, PGSC0003DMG400043594, PGSC0003DMG400042517, PGSC0003DMG400046679, PGSC0003DMG400045730, PGSC0003DMG401015717,
PGSC0003DMG400042453, PGSC0003DMG400038845, PGSC0003DMG401019261, PGSC0003DMG400005560, PGSC0003DMG400013823, PGSC0003DMG400034485, PGSC0003DMG400013825, PGSC0003DMG400039518, PGSC0003DMG400038030, PGSC0003DMG400018325, PGSC0003DMG402005674
